Organism: Winogradskyella wandonensis. Proteins placed by automatic annotation (unreviewed entries).

Sub-pathway: L-threonine from L-aspartate
Step 1 of 5: aspartate kinase (EC 2.7.2.4). Genes: DFQ05_1762 (A0A4R1KSG1), DFQ05_1826 (A0A4R1KSM5)
  L-aspartate + ATP = 4-phospho-L-aspartate + ADP [RHEA:23776]
Step 2 of 5: aspartate-semialdehyde dehydrogenase (EC 1.2.1.11). Genes: asd (DFQ05_1682, A0A4R1KUJ5)
  L-aspartate 4-semialdehyde + phosphate + NADP(+) = 4-phospho-L-aspartate + NADPH + H(+) [RHEA:24284]

Pathway: L-threonine biosynthesis (amino-acid biosynthesis) in Winogradskyella wandonensis.
